cokagem C.okamuranus carotenoid curated: Reactions with no subsystem (part 9 of 11)
Organism: Cladosiphon okamuranus
1434 reactions and 4332 genes.

reaction | equation | compartment | EC | gene rule | PMID
1-acylglycerol-3-phosphate O-acyltransferase | a 2,3,4-saturated 2-lysophosphatidate + a 2,3,4-saturated fatty acyl-[acp] => a 1,2-diacyl-sn-glycerol 3-phosphate + a holo-[acyl-carrier protein] | cytosol | - | (g11014.t1) or (g3947.t1) or (g8311.t1) or (g9242.t1) or (g9180.t1) or (g8946.t1) or (g17224.t1) or (g16585.t1) or (g3953.t2) or (g3953.t1) | -
dihydroorotate dehydrogenase | a ubiquinone + (S)-dihydroorotate => an ubiquinol + orotate | cytosol | - | g5039.t1 | -
ribonuclease | RNase II poly-A substrate mRNA + H2O => RNase II substrate with no poly-A tail + AMP | cytosol | - | (g7628.t1) or (g4612.t1) | -
RNase BN exoribonuclease | H2O + mutated tRNA => a nucleoside 5'-monophosphate | cytosol | - | (g7628.t1) or (g4612.t1) | -
phospholipase A2 | H2O + an L-1-phosphatidylethanolamine => H+ + a 1-acyl 2-lyso-phosphatidylethanolamine + a fatty acid | cytosol | - | (g3953.t2) or (g3953.t1) or (g9180.t1) or (g4217.t1) or (g14090.t1) or (g16790.t1) or (g8946.t1) or (g3725.t1) or (g17073.t1) or (g10476.t1) or (g12185.t1) or (g13327.t1) or (g5348.t1) or (g17026.t1) or (g8062.t1) or (g8626.t1) or (g12770.t1) or (g10322.t1) or (g11767.t1) or (g11123.t1) or (g11613.t1) or (g11608.t2) or (g10992.t1) or (g15151.t1) or (g16826.t1) or (g18973.t1) or (g10401.t1) or (g11595.t1) or (g11654.t1) or (g9647.t1) or (g13082.t1) or (g5510.t1) or (g16824.t1) or (g6330.t1) or (g10394.t1) or (g12312.t1) or (g12171.t1) or (g8637.t1) or (g15023.t1) or (g11608.t3) or (g12110.t1) or (g11608.t1) or (g8021.t1) or (g8912.t1) or (g3333.t1) or (g17072.t1) or (g15147.t1) or (g8022.t1) or (g7194.t1) or (g6885.t1) or (g12792.t1) or (g7990.t1) or (g3948.t1) or (g16823.t1) or (g6329.t1) or (g17193.t1) or (g16372.t1) or (g7321.t1) or (g17076.t1) or (g8000.t1) or (g11126.t1) or (g9168.t1) or (g13658.t1) or (g11629.t1) or (g8622.t1) or (g16825.t1) or (g6774.t1) or (g11807.t1) or (g12355.t1) or (g9698.t1) or (g11639.t1) or (g12271.t1) or (g11349.t1) or (g7319.t1) or (g9098.t1) or (g5649.t1) or (g10326.t1) or (g13087.t1) or (g6371.t2) or (g7996.t1) or (g6371.t1) or (g11633.t1) or (g12999.t1) or (g4493.t1) or (g13059.t1) or (g7322.t1) or (g10392.t1) or (g10320.t1) or (g4037.t1) or (g15156.t1) or (g8001.t1) or (g8056.t1) or (g11625.t1) or (g17071.t1) or (g10037.t1) or (g15584.t1) or (g4040.t1) or (g12573.t1) or (g11108.t1) or (g11999.t1) or (g6361.t1) or (g12304.t1) | -
phospholipase A1 | an L-1-phosphatidylethanolamine + H2O => H+ + a 2-acyl-1-lyso-phosphatidylethanolamine + a fatty acid | cytosol | - | (g7956.t1) or (g16790.t1) or (g11777.t1) or (g10153.t1) or (g9583.t1) | -
cytosolic dipeptidase | glycyl-L-methionine + H2O => glycine + L-methionine | cytosol | - | g4444.t1 | -
cytosolic dipeptidase | L-alanyl-L-aspartate + H2O => L-alanine + L-aspartate | cytosol | - | g4444.t1 | -
cytosolic dipeptidase | H2O + L-alanyl-L-glutamine => L-alanine + L-glutamine | cytosol | - | g4444.t1 | -
L-glutamine transport via diffusion (extracellular to periplasm) | L-glutamine [cytosol] => L-glutamine [extracellular] | several | - | g5653.t1 | -
cytosolic dipeptidase | H2O + L-alanyl-glycine => L-alanine + glycine | cytosol | - | g4444.t1 | -
cytosolic dipeptidase | L-alanyl-L-histidine + H2O => L-alanine + L-histidine | cytosol | - | g4444.t1 | -
cytosolic dipeptidase | H2O + L-alanyl-L-leucine => L-alanine + L-leucine | cytosol | - | g4444.t1 | -
cytosolic dipeptidase | L-alanyl-L-threonine + H2O => L-alanine + L-threonine | cytosol | - | g4444.t1 | -
RXN-14249 | L-threonine + NAD+ => CO2 + aminoacetone + NADH | cytosol | - | g6512.t1 | -
cytosolic dipeptidase | H2O + glycyl-L-asparagine => glycine + L-asparagine | cytosol | - | g4444.t1 | -
cytosolic dipeptidase | H2O + glycyl-L-glutamine => glycine + L-glutamine | cytosol | - | g4444.t1 | -
cytosolic dipeptidase | H2O + glycyl-L-glutamate => L-glutamate + glycine | cytosol | - | g4444.t1 | -
cytosolic dipeptidase | H2O + L-methionyl-L-alanine dipeptide => L-methionine + L-alanine | cytosol | - | g4444.t1 | -
cytosolic dipeptidase | H2O + glycyl-L-aspartate => L-aspartate + glycine | cytosol | - | g4444.t1 | -
cytosolic dipeptidase | glycyl-L-proline + H2O => glycine + L-proline | cytosol | - | g4444.t1 | -
long-chain fatty acid-CoA ligase | cis-vaccenate [extracellular] + ATP [cytosol] + CoA [cytosol] + H+ [extracellular] => cis-vaccenoyl-CoA [cytosol] + AMP [cytosol] + diphosphate [cytosol] + H+ [cytosol] | several | - | (g7072.t1) or (g16711.t1) or (g17549.t1) or (g10473.t1) or (g7800.t1) | -
oleoyl-CoA synthetase | oleate [extracellular] + ATP [cytosol] + CoA [cytosol] + H+ [extracellular] => AMP [cytosol] + diphosphate [cytosol] + H+ [cytosol] + oleoyl-CoA [cytosol] | several | - | (g17549.t1) or (g7072.t1) or (g10473.t1) or (g7800.t1) or (g16711.t1) | -
palmitoleoyl-CoA synthetase | CoA [cytosol] + ATP [cytosol] + H+ [extracellular] + palmitoleate [extracellular] => diphosphate [cytosol] + AMP [cytosol] + H+ [cytosol] + palmitoleoyl-CoA [cytosol] | several | - | (g17549.t1) or (g7072.t1) or (g10473.t1) or (g7800.t1) or (g16711.t1) | -
3-oxoacyl-[acyl-carrier-protein] synthase | a malonyl-[acp] + icosanoyl-CoA + H+ <=> a 3-oxo-behenoyl-[acp] + CO2 + CoA | cytosol | - | (g9384.t1) or (g4145.t1) or (g11727.t1) or (g11727.t2) or (g16194.t1) or (g9383.t1) or (g5720.t1) | -
3-oxo-behenoyl-[acyl-carrier protein] reductase | a 3-oxo-behenoyl-[acp] + NADPH + H+ => a (3R)-3-hydroxybehenoyl-[acp] + NADP+ | cytosol | - | (g6533.t1) or (g6474.t1) or (g6672.t1) or (g7801.t1) or (g12855.t1) or (g10418.t1) | -
rxn02885 | (2Z,4Z)-2-hydroxyhepta-2,4-dienedioate => (4Z)-2-oxohept-4-enedioate | cytosol | - | (g4402.t1) or (g9773.t1) | -
3-beta-hydroxy-delta5-steroid dehydrogenase | 17-α-hydroxypregnenolone + NAD+ <=> pregn-5-ene-3,20-dione-17-ol + H+ + NADH | cytosol | - | (g15646.t1) or (g9254.t1) or (g12240.t1) or (g8237.t1) or (g17467.t1) or (g14460.t1) or (g11041.t1) or (g4809.t1) or (g3575.t1) or (g9089.t1) or (g14530.t1) or (g5433.t1) or (g7951.t1) or (g4645.t1) or (g5058.t1) or (g16261.t1) or (g16000.t1) or (g11845.t1) or (g9388.t1) or (g6427.t1) | -
steroid delta-isomerase | pregn-5-ene-3,20-dione-17-ol <=> 17-α-hydroxyprogesterone | cytosol | - | g8228.t1 | -
ketosteroid monooxygenase | 17-α-hydroxyprogesterone + NADPH + oxygen => androst-4-ene-3,17-dione + acetate + NADP+ + H2O | cytosol | - | g10845.t1 | -
ketosteroid monooxygenase | androst-4-ene-3,17-dione + oxygen + H+ + NADPH => NADP+ + H2O + testololactone | cytosol | - | g10845.t1 | -
testosterone dehydrogenase (NAD+) | NAD+ + testosterone <=> H+ + androst-4-ene-3,17-dione + NADH | cytosol | - | g10833.t1 | -
pristanoyl-CoA ligase | pristanate + CoA + ATP => diphosphate + AMP + pristanoyl-CoA | cytosol | - | (g17549.t1) or (g7072.t1) or (g10473.t1) or (g7800.t1) or (g16711.t1) | -
methylthioalkylmalate dehydrogenase | NAD+ + 3-[(3'-methylthio)propyl]malate => 6-(methylthio)-2-oxohexanoate + NADH + CO2 | cytosol | - | g4330.t1 | -
methylthioalkylmalate dehydrogenase | 3-[(4'-methylthio)butyl]malate + NAD+ => 7-(methylthio)-2-oxoheptanoate + CO2 + NADH | cytosol | - | g4330.t1 | -
methylthioalkylmalate dehydrogenase | NAD+ + 3-[(5'-methylthio)pentyl]malate => CO2 + 8-(methylthio)-2-oxooctanoate + NADH | cytosol | - | g4330.t1 | -
methylthioalkylmalate dehydrogenase | 3-[(6'-methylthio)hexyl]malate + NAD+ => CO2 + 9-(methylthio)-2-oxononanoate + NADH | cytosol | - | g4330.t1 | -
methylthioalkylmalate dehydrogenase | 3-[(7'-methylthio)heptyl]malate + NAD+ => CO2 + NADH + 10-(methylthio)-2-oxodecanoate | cytosol | - | g4330.t1 | -
carboxylic ester hydrolase | methylsalicylate + H2O => methanol + H+ + salicylate | cytosol | - | (g5555.t1) or (g10023.t1) or (g14046.t1) or (g7712.t1) or (g4135.t1) or (g4135.t2) or (g10217.t1) or (g13405.t1) or (g7713.t1) or (g10216.t1) or (g14818.t1) or (g6587.t1) or (g3780.t1) or (g9180.t1) or (g18464.t1) or (g8415.t1) or (g14906.t1) or (g12527.t1) or (g7267.t1) or (g11777.t1) or (g6366.t1) or (g9748.t1) or (g3880.t1) or (g10640.t1) or (g3866.t1) or (g12358.t1) or (g17237.t1) or (g12714.t1) or (g16393.t1) or (g14545.t1) or (g17479.t1) or (g11489.t1) or (g9756.t1) or (g15313.t1) or (g6572.t1) or (g14090.t1) or (g9366.t1) or (g17012.t1) or (g11649.t1) or (g18644.t1) or (g3723.t1) or (g16499.t1) or (g3410.t1) or (g12662.t1) or (g9381.t1) or (g5606.t1) or (g9435.t1) or (g6634.t1) or (g16686.t1) or (g6319.t1) or (g10150.t1) or (g6660.t1) or (g16108.t1) or (g4217.t1) or (g12272.t1) or (g10195.t1) or (g4446.t1) or (g4447.t1) or (g10867.t1) or (g7830.t1) or (g17242.t1) or (g4439.t1) or (g12084.t1) or (g8946.t1) or (g16790.t1) or (g4572.t1) or (g16634.t1) or (g4010.t1) or (g7956.t1) or (g6544.t1) or (g10908.t1) or (g10908.t2) or (g6710.t1) or (g6711.t1) or (g16601.t1) or (g18696.t1) or (g3953.t2) or (g3953.t1) or (g13848.t2) or (g11498.t1) or (g13848.t1) or (g11496.t1) or (g8116.t1) or (g7723.t1) or (g16809.t1) or (g18598.t1) or (g10224.t1) or (g5974.t1) or (g8116.t2) or (g16360.t1) or (g7150.t1) or (g16891.t1) or (g6150.t1) or (g6361.t1) or (g14071.t1) or (g5596.t1) or (g8201.t2) or (g11824.t1) or (g9583.t1) or (g13357.t1) or (g8733.t1) or (g4540.t1) or (g4744.t1) or (g7268.t1) or (g10153.t1) or (g8201.t1) or (g7888.t1) or (g4122.t1) | -
(S)-2-hydroxy-acid oxidase | oxygen + an (S)-2-hydroxyacid => hydrogen peroxide + a 2-oxo carboxylate | cytosol | - | (g7259.t1) or (g16121.t2) or (g16121.t1) or (g11051.t1) or (g16241.t1) or (g4727.t1) or (g4677.t2) or (g4677.t1) | -
D sorbitol dehydrogenase  D fructose producing | NADH + D-fructose + H+ => NAD+ + D-sorbitol | cytosol | 1.1.1.14, 1.1.1.15 | g13580.t1 | -
7,8-dihydrobiopterin:NADP+ oxidoreductase | L-erythro-7,8-dihydrobiopterin + NADP+ <=> H+ + sepiapterin + NADPH | cytosol | - | g7084.t1 | -
sphinganine 1-phosphate aldolase | sphinganine 1-phosphate => palmitaldehyde + O-phosphoethanolamine | cytosol | - | (g16724.t1) or (g9138.t1) or (g14267.t1) or (g3698.t1) or (g3698.t2) or (g11803.t1) or (g14290.t1) or (g15272.t1) or (g15737.t1) or (g15271.t1) or (g14707.t1) or (g13121.t1) or (g4422.t1) or (g6919.t1) or (g16180.t1) or (g14291.t1) or (g10942.t1) or (g14268.t1) or (g14265.t1) or (g18055.t1) or (g17407.t1) or (g14269.t1) or (g15553.t1) or (g10032.t1) or (g10031.t1) or (g4265.t1) or (g12763.t1) or (g17551.t1) or (g9612.t1) or (g6759.t1) or (g12606.t1) or (g8187.t1) or (g17150.t1) or (g17468.t1) or (g13969.t1) or (g6736.t1) or (g8330.t1) or (g9615.t1) or (g14056.t1) or (g17149.t1) or (g12606.t2) or (g12606.t3) or (g12585.t1) or (g16963.t1) or (g11192.t1) or (g12577.t1) or (g6036.t1) or (g4596.t1) or (g12575.t1) or (g9614.t1) or (g4935.t3) or (g4935.t1) or (g11249.t1) or (g4935.t4) or (g7552.t1) or (g6735.t1) or (g17151.t1) or (g18056.t1) or (g17148.t1) or (g11645.t1) or (g9939.t1) or (g16484.t1) or (g17401.t1) or (g8363.t1) or (g15552.t1) or (g10225.t1) or (g4935.t2) or (g9611.t1) or (g9609.t1) or (g9613.t1) or (g9067.t1) or (g11532.t1) or (g9709.t1) or (g18195.t1) or (g18685.t1) or (g14491.t1) or (g4218.t1) or (g11250.t1) or (g9432.t1) | -
aldehyde dehydrogenase (NAD) | NAD+ + palmitaldehyde + H2O => NADH + 2 H+ + palmitate | cytosol | - | (g13104.t1) or (g6884.t1) or (g12290.t1) or (g17510.t1) or (g5640.t1) or (g7349.t2) or (g7337.t1) or (g6074.t1) or (g13273.t1) or (g7349.t1) or (g7349.t3) | -
phosphocholine phosphatase | O-phosphoethanolamine + H2O => ethanolamine + phosphate | cytosol | - | g6344.t1 | -
succinate-semialdehyde:NAD+ oxidoreductase, mitochondria | succinate semialdehyde + NAD+ + H2O => succinate + 2 H+ + NADH | mitochondrion | - | g5640.t1 | -
TriGlyceride Lipase | H2O + a steryl-ester => a sterol + H+ + a fatty acid | cytosol | - | (g17237.t1) or (g3953.t2) or (g3953.t1) | -
O-Succinyl-L-homoserine succinate-lyase (adding cysteine), cytosol | O-succinyl-L-homoserine + L-selenocysteine => L-selenocystathionine + succinate | cytosol | 2.5.1.48 | (g13617.t1) or (g18321.t1) | -
O-Succinyl-L-homoserine succinate-lyase (adding cysteine), chloroplast | L-selenocysteine + O-succinyl-L-homoserine => L-selenocystathionine + succinate | chloroplast | 2.5.1.48 | (g13617.t1) or (g18321.t1) | -
sugar-phosphatase | H2O + a sugar phosphate => a sugar + phosphate | cytosol | - | (g8539.t1) or (g6909.t1) or (g6909.t2) or (g10171.t1) or (g3387.t2) or (g3387.t1) or (g16718.t1) or (g12690.t1) or (g7954.t1) or (g16104.t1) or (g8328.t1) or (g5495.t1) or (g5441.t1) or (g7326.t1) or (g3451.t1) or (g5805.t1) or (g17078.t1) or (g3955.t1) or (g18443.t1) or (g4007.t1) or (g7172.t1) or (g3808.t1) or (g4686.t1) or (g3477.t1) | -
tau-protein kinase | ATP + a tau protein <=> ADP + an O-phospho-tau protein | cytosol | - | (g5634.t1) or (g5059.t1) or (g5635.t1) or (g15260.t1) | -
TCM3 | diphosphate [cytosol] <=> diphosphate [mitochondrion] | several | - | g7648.t1 | -
TCP26 | diphosphate [cytosol] <=> diphosphate [periplasm] | several | - | g7648.t1 | -
TCX10 | diphosphate [cytosol] <=> diphosphate [compartment x] | several | - | g7648.t1 | -
PEROXISOMAL ABC TRANSPORTER 1 | ATP [cytosol] <=> ATP [compartment x] | several | - | (g15954.t1) or (g15954.t2) or (g4153.t1) or (g6244.t1) or (g4152.t1) or (g11604.t1) | -
5,6,7,8-Tetrahydrofolate:NAD+ oxidoreductase | folate + 2 NADH + 2 H+ => 2 NAD+ + tetrahydropteroyl mono-L-glutamate | cytosol | 1.5.1.3 | g14068.t1 | -
5,6,7,8-Tetrahydrofolate:NADP+ oxidoreductase | folate + 2 NADPH + 2 H+ => tetrahydropteroyl mono-L-glutamate + 2 NADP+ | cytosol | 1.5.1.3 | g14068.t1 | -
thiol oxidase | oxygen + 2 R'C(R)SH => R'C(R)S-S(R)CR' + hydrogen peroxide | cytosol | - | (g4090.t1) or (g3295.t1) or (g10094.t1) | -
TRANS-2-ENOYL-COA-REDUCTASE-NAD+-RXN-CPD-10279/NAD//CPD-14281/NADH/PROTON.37. | H+ + NADH + trans-docos-2-enoyl-CoA => NAD+ + docosanoyl-CoA | cytosol | - | - | -
TRANS-2-ENOYL-COA-REDUCTASE-NAD+-RXN-CPD-10280/NAD//CPD-14282/NADH/PROTON.37. | trans-lignocer-2-enoyl-CoA + H+ + NADH => NAD+ + lignoceroyl-CoA | cytosol | - | - | -
Sodium:proton antiport | H+ [extracellular] + Na+ [cytosol] => H+ [cytosol] + Na+ [extracellular] | several | - | g15687.t1 | -
sodium transport via diffusion (extracellular to periplasm) | Na+ [cytosol] => Na+ [extracellular] | several | - | (g4876.t1) or (g7345.t2) or (g7345.t1) or (g7344.t1) or (g7347.t2) or (g10832.t1) or (g7347.t1) | -
potassium-transporting ATPase | ATP [cytosol] + H2O [cytosol] + K+ [extracellular] => K+ [cytosol] + ADP [cytosol] + H+ [cytosol] + phosphate [cytosol] | several | - | (g15745.t1) or (g8518.t1) | -
D-galactose transport in via proton symport | Galactose [extracellular] + H+ [extracellular] => Galactose [cytosol] + H+ [cytosol] | several | - | g3441.t1 | -
xenobiotic-transporting ATPase | a drug [cytosol] + ATP [cytosol] + H2O [cytosol] => ADP [cytosol] + phosphate [cytosol] + a drug [extracellular] | several | - | (g13290.t1) or (g5070.t1) or (g16188.t1) or (g6244.t1) or (g4152.t1) or (g4153.t1) or (g15954.t1) or (g15954.t2) or (g13289.t2) or (g13289.t3) or (g13289.t1) or (g6370.t1) or (g6339.t1) | -
Putrescine transport in via proton symport | H+ [extracellular] + putrescine [extracellular] => putrescine [cytosol] + H+ [cytosol] | several | - | g6409.t1 | -
L-tryptophan transport in via proton symport | L-tryptophan [extracellular] + H+ [extracellular] => H+ [cytosol] + L-tryptophan [cytosol] | several | - | g5653.t1 | -
TYRt6 | H+ [extracellular] + L-tyrosine [extracellular] => L-tyrosine [cytosol] + H+ [cytosol] | several | - | g5653.t1 | -
tubulin-tyrosine ligase | detyrosinated α-tubulin + ATP + L-tyrosine => phosphate + α-tubulin + ADP | cytosol | - | (g7140.t1) or (g10844.t3) or (g10844.t2) or (g10844.t1) or (g9830.t1) or (g6713.t1) or (g16862.t1) or (g4452.t1) or (g6537.t1) or (g12421.t1) or (g12421.t2) or (g5105.t1) or (g5854.t1) or (g5105.t2) or (g17203.t2) or (g17203.t1) or (g7647.t2) or (g7647.t1) or (g6060.t1) or (g5706.t1) or (g9249.t1) or (g4146.t1) or (g3834.t2) or (g3834.t1) | -
heme-transporting ATPase | H2O [cytosol] + ferroheme b [cytosol] + ATP [cytosol] => ferroheme b [extracellular] + phosphate [cytosol] + ADP [cytosol] + H+ [cytosol] | several | - | g9523.t1 | -
phosphate transport via diffusion (extracellular to periplasm) | phosphate [cytosol] => phosphate [extracellular] | several | - | (g7648.t1) or (g11164.t1) or (g12789.t1) | -
fatty acyl-CoA synthetase (transporting) | H+ [extracellular] + a 2,3,4-saturated fatty acid [extracellular] + ATP [cytosol] + CoA [cytosol] => AMP [cytosol] + a 2,3,4-saturated fatty acyl CoA [cytosol] + diphosphate [cytosol] + H+ [cytosol] | several | - | (g17549.t1) or (g7072.t1) or (g10473.t1) or (g7800.t1) or (g16711.t1) | -
pseudouridine synthase | a uridine38-40 in tRNA => a pseudouridine38-40 in tRNA | cytosol | - | (g10095.t1) or (g6874.t1) or (g7967.t1) or (g17391.t1) or (g3676.t1) or (g4957.t1) or (g18160.t1) or (g10597.t1) or (g10324.t1) or (g6479.t1) or (g8059.t1) or (g14079.t1) or (g5613.t1) or (g15693.t1) or (g6444.t1) or (g9585.t1) or (g4931.t1) or (g13851.t1) or (g7953.t1) or (g13140.t1) or (g14717.t1) or (g11575.t1) or (g18027.t1) or (g10409.t1) or (g15955.t2) or (g15955.t1) or (g9031.t2) or (g9031.t1) or (g5890.t1) or (g10598.t1) or (g15955.t3) | -
TransportSeed-ADENOSYLCOBALAMIN | adenosylcobalamin [extracellular] => adenosylcobalamin [cytosol] | several | - | - | -
TransportSeed-AMMONIA | ammonia [extracellular] => ammonia [cytosol] | several | - | - | -
TransportSeed-BIOTIN | biotin [extracellular] => biotin [cytosol] | several | - | - | -
TransportSeed-CARBON-DIOXIDE | CO2 [extracellular] => CO2 [cytosol] | several | - | - | -
TransportSeed-CO+2 | Co2+ [extracellular] => Co2+ [cytosol] | several | - | - | -
sirohydrochlorin cobaltochelatase | precorrin-2 + Co2+ => 4 H+ + cobalt-precorrin-2 | cytosol | - | g17044.t1 | -
TransportSeed-COB-I-ALAMIN | cob(I)alamin [extracellular] => cob(I)alamin [cytosol] | several | - | - | -
TransportSeed-CPD-3 | molybdate [extracellular] => molybdate [cytosol] | several | - | - | -
TransportSeed-CPD-315 | cyanocob(III)alamin [extracellular] => cyanocob(III)alamin [cytosol] | several | - | - | -
TransportSeed-EDTA | EDTA [extracellular] => EDTA [cytosol] | several | - | - | -
TransportSeed-FE+3 | Fe3+ [extracellular] => Fe3+ [cytosol] | several | - | - | -
TransportSeed-K+ | K+ [extracellular] => K+ [cytosol] | several | - | - | -
TransportSeed-Light | hν [extracellular] => hν [cytosol] | several | - | - | -
deoxyribodipyrimidine photo-lyase | a dimer of non-adjacent 2'-deoxycytidine and thymidine in DNA + hν => a 2'-deoxycytidine in DNA + a thymidine in DNA | cytosol | - | (g18264.t1) or (g3557.t1) or (g3558.t1) or (g15283.t1) or (g18150.t1) | -
protochlorophyllide reductase | hν + protochlorophyllide a + NADPH + H+ => chlorophyllide a + NADP+ | cytosol | - | (g9875.t1) or (g4566.t1) | -
chlorophyllide a oxygenase [overall] | chlorophyllide a + 2 oxygen + 2 NADPH + 2 H+ => chlorophyllide b + 3 H2O + 2 NADP+ | cytosol | - | (g18954.t1) or (g18953.t1) or (g4277.t1) or (g4928.t1) or (g7482.t1) or (g14625.t1) or (g3338.t1) | -
chlorophyllide b:geranyl-geranyl diphosphate geranyl-geranyltransferase | chlorophyllide b + geranylgeranyl diphosphate + 2 H+ <=> geranylgeranyl chlorophyll b + diphosphate | cytosol | - | g3503.t1 | -
TransportSeed-MG+2 | Mg2+ [extracellular] => Mg2+ [cytosol] | several | - | - | -
TransportSeed-MN+2 | Mn2+ [extracellular] => Mn2+ [cytosol] | several | - | - | -
TransportSeed-NA+ | Na+ [extracellular] => Na+ [cytosol] | several | - | - | -
TransportSeed-NITRATE | nitrate [extracellular] => nitrate [cytosol] | several | - | - | -
TransportSeed-OXYGEN-MOLECULE | oxygen [extracellular] => oxygen [cytosol] | several | - | - | -
TransportSeed-PROTON | H+ [extracellular] => H+ [cytosol] | several | - | - | -
TransportSeed-SULFATE | sulfate [extracellular] => sulfate [cytosol] | several | - | - | -
TransportSeed-THIAMINE | thiamine [extracellular] => thiamine [cytosol] | several | - | - | -
TransportSeed-WATER | H2O [extracellular] => H2O [cytosol] | several | - | - | -
TransportSeed-ZN+2 | Zn2+ [extracellular] => Zn2+ [cytosol] | several | - | - | -
UDPglucose:D-glucose-6-phosphate 1-alpha-D-glucosyltransferase, nucleus | α-D-glucose 6-phosphate + UDP-α-D-glucose => UDP + α,α-trehalose 6-phosphate + H+ | nucleus | 2.4.1.15 | g10261.t1 | -
UTP:UTP-monosaccharide-1-phosphate uridylyltransferase | β-L-arabinose 1-phosphate + UDP + H+ => phosphate + UDP-L-arabinose | cytosol | 2.7.7.37 | g8696.t1 | -
unspecific monooxygenase | an organic molecule + oxygen + a reduced [NADPH-hemoprotein reductase] => an alcohol + an oxidized [NADPH-hemoprotein reductase] + H2O | cytosol | - | (g4983.t1) or (g4983.t2) or (g18563.t1) or (g4142.t1) or (g5981.t1) or (g13263.t1) or (g12821.t1) or (g11092.t1) or (g14450.t1) or (g4984.t1) or (g12244.t1) or (g11939.t2) or (g11939.t1) or (g12686.t1) or (g12687.t1) or (g14467.t1) or (g11283.t1) or (g4115.t1) or (g12684.t1) or (g14468.t1) or (g12685.t1) or (g6801.t1) or (g5376.t1) | -
UDP phosphohydrolase | UDP + H2O => H+ + UMP + phosphate | cytosol | - | g8172.t1 | -
xanthine dehydrogenase | NAD+ + H2O + hypoxanthine => NADH + xanthine + H+ | cytosol | - | (g7301.t1) or (g7288.t1) | -
xanthine dehydrogenase | H2O + xanthine + NAD+ => urate + H+ + NADH | cytosol | - | (g7301.t1) or (g7288.t1) | -
linoleoyl-CoA synthase | CoA + ATP + α-linolenate => H+ + diphosphate + AMP + α-linolenoyl-CoA | chloroplast | - | (g17549.t1) or (g16417.t1) or (g10473.t1) or (g7800.t1) | -
protein serine/threonine/tyrosine kinase | ATP + a [protein]-L-tyrosine => a [protein]-L-tyrosine phosphate + ADP + H+ | cytosol | - | (g4467.t1) or (g15240.t1) or (g6845.t1) or (g12359.t1) or (g5049.t1) or (g5728.t1) or (g17774.t1) or (g14254.t1) or (g15721.t1) or (g11307.t2) or (g15793.t1) or (g11307.t1) or (g18779.t1) or (g18779.t2) or (g6318.t1) or (g3610.t1) or (g9578.t1) or (g16035.t2) or (g16035.t1) or (g17967.t1) or (g9578.t2) or (g4370.t2) or (g4370.t3) or (g15060.t1) or (g4370.t1) or (g16039.t2) or (g4370.t4) or (g6618.t1) or (g6189.t2) or (g6618.t2) or (g4095.t1) or (g7450.t2) or (g6618.t3) or (g7450.t1) or (g19125.t3) or (g19125.t2) or (g19125.t1) or (g14322.t1) or (g9561.t2) or (g9561.t1) or (g14322.t2) or (g17965.t1) or (g9578.t3) or (g16039.t1) or (g8128.t1) or (g4403.t2) or (g17456.t1) or (g4403.t1) or (g14271.t1) or (g4362.t2) or (g4362.t1) or (g13454.t1) or (g10821.t1) or (g11689.t1) or (g8420.t1) or (g7693.t1) or (g6615.t1) or (g8537.t1) or (g4861.t1) or (g16794.t1) or (g6855.t1) or (g14298.t1) or (g11169.t1) or (g13148.t1) or (g10264.t1) or (g4784.t1) or (g4745.t1) or (g4985.t1) or (g9323.t1) or (g17520.t1) or (g7941.t1) or (g4455.t1) or (g3362.t1) or (g6332.t1) or (g17283.t1) or (g3478.t1) or (g13949.t1) or (g9382.t1) or (g11772.t1) or (g6420.t1) or (g4302.t1) or (g8207.t1) or (g16456.t2) or (g16456.t1) or (g12710.t1) or (g11799.t1) or (g4907.t1) or (g9385.t1) or (g7443.t1) or (g7443.t2) or (g18063.t1) or (g14682.t1) or (g14682.t2) or (g10798.t1) or (g10798.t2) or (g14772.t1) or (g7515.t1) or (g14772.t2) or (g6189.t1) or (g5732.t1) or (g7535.t1) or (g5831.t2) or (g8973.t2) or (g7535.t2) or (g7111.t1) or (g8973.t1) or (g13091.t1) or (g12747.t2) or (g14270.t1) or (g16481.t1) or (g14042.t1) or (g6562.t1) or (g3420.t1) or (g4885.t1) or (g12504.t1) or (g11663.t1) or (g10872.t1) or (g12558.t1) or (g5831.t1) or (g14411.t1) or (g12294.t1) or (g12504.t2) or (g17673.t1) or (g7508.t1) or (g12747.t1) or (g10191.t1) or (g15613.t1) or (g13117.t1) or (g16481.t2) or (g19186.t1) or (g14338.t1) or (g15581.t1) or (g7434.t1) or (g7094.t1) or (g8391.t1) | -
protein tyrosine phosphatase | a [protein]-L-tyrosine phosphate + H2O => phosphate + a [protein]-L-tyrosine | cytosol | - | (g12809.t1) or (g17781.t2) or (g17781.t1) or (g13362.t1) or (g18642.t1) or (g6185.t1) or (g13627.t1) or (g9328.t1) or (g16356.t1) or (g4670.t1) or (g6946.t1) or (g7541.t1) or (g8937.t1) or (g8830.t1) or (g15024.t1) or (g10691.t1) or (g7645.t1) or (g4537.t1) or (g12642.t1) or (g15648.t1) or (g9541.t1) or (g4323.t1) or (g6214.t1) or (g6718.t1) or (g4385.t1) or (g5952.t1) or (g11611.t1) or (g11731.t1) or (g4901.t1) or (g12747.t1) or (g12747.t2) or (g4748.t1) or (g4748.t2) or (g4748.t3) or (g12836.t2) or (g15992.t1) or (g12139.t2) or (g12836.t1) or (g15992.t2) or (g18910.t2) or (g11700.t1) or (g5841.t1) or (g15647.t1) or (g12139.t1) or (g15992.t3) or (g15993.t1) or (g18910.t1) or (g12837.t1) | -
pyruvate dehydrogenase kinase | a [pyruvate dehydrogenase E1 α subunit]-L-serine + ATP => a [pyruvate dehydrogenase E1 α subunit]-L-serine phosphate + ADP + H+ | cytosol | - | (g3540.t1) or (g10991.t1) or (g14006.t1) or (g4331.t1) or (g12201.t1) | -
[pyruvate dehydrogenase (acetyl-transferring)]-phosphatase | a [pyruvate dehydrogenase E1 α subunit]-L-serine phosphate + H2O => phosphate + a [pyruvate dehydrogenase E1 α subunit]-L-serine | cytosol | - | g4387.t1 | -
GTP:AMP phosphotransferase | AMP + a nucleoside triphosphate <=> a nucleoside diphosphate + ADP | cytosol | - | g16597.t1 | -
polynucleotide phosphorylase | a single-stranded RNA + phosphate <=> a single-stranded RNA + a nucleoside diphosphate | cytosol | - | (g8854.t1) or (g8101.t1) or (g8102.t1) | -
nucleoside diphosphate kinase | ATP + a nucleoside diphosphate => ADP + a nucleoside triphosphate | cytosol | - | (g11360.t1) or (g7983.t1) or (g12066.t1) or (g8846.t1) or (g15717.t1) or (g4257.t1) or (g5829.t2) or (g5829.t1) or (g3959.t1) or (g16067.t1) or (g16942.t1) or (g5721.t1) or (g9126.t1) or (g15513.t1) or (g8993.t1) | -